Rubisco shunt

Organism: Zea mays Ky21
Source: MaizeGDB_E2P2_Ky21 E2P2 pathway table (computationally predicted pathway/genome database)

Identifier: PWY-5723
Pathway class: Generation of Precursor Metabolites and Energy
Linked pathways: pyruvate -> pyruvate decarboxylation to acetyl CoA
Evidence in the reference record: computational

Summary (from the reference record of this pathway):
Oil is a major carbon reserve in most plant seeds. Conversion of carbohydrates to oil is generally achieved by glycolysis I (from glucose 6-phosphate) and glycolysis IV (plant cytosol). Pyruvate, the end product of glycolysis, is further decarboxylated to acetyl-CoA, the precursor for fatty acid and oil biosynthesis. However, in the process, one-third of carbon is lost as CO2. An elegant experiment recently reported by Schwender et. al.[PMID 15592419], illustrated the existence of a Rubisco shunt. Comparing to glycolysis, the Rubisco shunt results in an increase of carbon conversion efficiency, yielding 20% more acetyl-CoA with 40% less carbon loss. They further showed that in oilseed rape, the Rubisco shunt is responsible for the production of 37% -75% of phosphoglycerate in the developing embryo. There are three stages in the Rubisco shunt. Stage I is composed of the non-oxidative pentose phosphate pathway (in reverse direction of what is shown in pentose phosphate pathway (non-oxidative branch)), where a series re-arrangement of carbon skeleton converts the six-carbon sugar fructose-6-phosphate to the five-carbon sugar ribulose-5-phosphate. Ribulose-5-phosphate is further converted to ribulose-1,5-bisphosphate. The net change is: 5 fructose-6-phosphate = 6 ribulose-1,5-bisphosphate Stage II is catalyzed by the carboxylase activity of Rubisco, which fixes one molecule CO2 with one molecule ribulose-1,5-bisphosphate yielding two molecules three-carbon phosphoglycerate. The net change is: 6 ribulose-1,5-bisphosphate + 6 CO2 = 12 phosphoglycerate In stage III, phosphoglycerate is converted to pyruvate via the later steps of glycolysis. Pyruvate is further metabolized to acetyl-CoA which fuels fatty acid biosynthesis (fatty acid biosynthesis initiation I and seed oil (diacylglycerol and triacylglycerol biosynthesis) accumulation. The net change is: 12 phosphoglycerate = 12 acetyl-CoA + 12 CO2 Overall, the net carbon stoichiometry via Rubisco shunt is: 5 fructose-6-phosphate = 12 acetyl-CoA + 6 CO2 Comparing to glycolysis: 5 fructose-6-phosphate = 10 acetyl-CoA + 10 CO2 Thus Rubisco shunt allows the conversion of carbohydrate into 20% more acetyl-CoA than glycolysis, and has 40% less carbon loss as CO2. Note that there is no active Calvin-Benson-Bassham cycle following the Rubisco step in developing seeds. This allows the continuation of Rubisco shunt to stage III. The whole pathway is located in the plastid.

Reaction steps:
1. β-D-fructofuranose 6-phosphate + D-glyceraldehyde 3-phosphate <=> D-erythrose 4-phosphate + D-xylulose 5-phosphate (EC 2.2.1.1; 2TRANSKETO-RXN)
   enzyme: transketolase, encoded by Zm00031ab090230, Zm00031ab392640
2. β-D-fructofuranose 6-phosphate + D-erythrose 4-phosphate <=> D-sedoheptulose 7-phosphate + D-glyceraldehyde 3-phosphate (EC 2.2.1.2; TRANSALDOL-RXN)
   enzyme: transaldolase, encoded by Zm00031ab147880, Zm00031ab179200, Zm00031ab378550
3. D-sedoheptulose 7-phosphate + D-glyceraldehyde 3-phosphate <=> D-ribose 5-phosphate + D-xylulose 5-phosphate (EC 2.2.1.1; 1TRANSKETO-RXN)
   enzyme: transketolase, encoded by Zm00031ab090230, Zm00031ab392640
4. D-ribose 5-phosphate <=> D-ribulose 5-phosphate (EC 5.3.1.6; RIB5PISOM-RXN)
   enzyme: ribose-5-phosphate isomerase, encoded by Zm00031ab030200, Zm00031ab222210, Zm00031ab312860
5. D-xylulose 5-phosphate <=> D-ribulose 5-phosphate (EC 5.1.3.1; RIBULP3EPIM-RXN)
   enzyme: ribulose-phosphate 3-epimerase, encoded by Zm00031ab005770, Zm00031ab330980, Zm00031ab418730
   follows step 3
6. D-ribulose 5-phosphate + ATP => H+ + D-ribulose-1,5-bisphosphate + ADP (EC 2.7.1.19; PHOSPHORIBULOKINASE-RXN)
   enzyme: phosphoribulokinase, encoded by Zm00031ab074530, Zm00031ab195410, Zm00031ab262200
   follows step 4
7. D-ribulose-1,5-bisphosphate + CO2 + H2O => 2 3-phospho-D-glycerate + 2 H+ (EC 4.1.1.39; RIBULOSE-BISPHOSPHATE-CARBOXYLASE-RXN)
   enzyme: ribulose-bisphosphate carboxylase, encoded by Zm00031ab085790, Zm00031ab096470, Zm00031ab205120, Zm00031ab452850, Zm00031ab453280, Zm00031ab453820, Zm00031ab454620, Zm00031ab454640, Zm00031ab455120, Zm00031ab455350, Zm00031ab455360, Zm00031ab456000, Zm00031ab456010, Zm00031ab456370, Zm00031ab456380, Zm00031ab457360
8. 3-phospho-D-glycerate <=> 2-phospho-D-glycerate (EC 5.4.2.12; 3PGAREARR-RXN)
   enzyme: phosphoglycerate mutase (2,3-diphosphoglycerate-independent), encoded by Zm00031ab016290, Zm00031ab127770, Zm00031ab142590, Zm00031ab154980, Zm00031ab383460, Zm00031ab427590, Zm00031ab447210
9. 2-phospho-D-glycerate <=> phosphoenolpyruvate + H2O (EC 4.2.1.11; 2PGADEHYDRAT-RXN)
   enzyme: phosphopyruvate hydratase, encoded by Zm00031ab012210, Zm00031ab027850, Zm00031ab102760, Zm00031ab109290, Zm00031ab281030, Zm00031ab289890, Zm00031ab318900, Zm00031ab323280, Zm00031ab324100, Zm00031ab353680, Zm00031ab388810, Zm00031ab392470, Zm00031ab413830, Zm00031ab424760, Zm00031ab437320, Zm00031ab439390
   follows step 7
10. H+ + phosphoenolpyruvate + ADP => pyruvate + ATP (EC 2.7.1.40; PEPDEPHOS-RXN)
   enzyme: pyruvate kinase, encoded by Zm00031ab024820, Zm00031ab054190, Zm00031ab063340, Zm00031ab068680, Zm00031ab133620, Zm00031ab163640, Zm00031ab174840, Zm00031ab204440, Zm00031ab313040, Zm00031ab406090, Zm00031ab411070, Zm00031ab423320, Zm00031ab451680
   follows step 7

Genes (66): Zm00031ab090230, Zm00031ab392640, Zm00031ab147880, Zm00031ab179200, Zm00031ab378550, Zm00031ab030200, Zm00031ab222210, Zm00031ab312860, Zm00031ab005770, Zm00031ab330980, Zm00031ab418730, Zm00031ab074530, Zm00031ab195410, Zm00031ab262200, Zm00031ab085790, Zm00031ab096470, Zm00031ab205120, Zm00031ab452850, Zm00031ab453280, Zm00031ab453820, Zm00031ab454620, Zm00031ab454640, Zm00031ab455120, Zm00031ab455350, Zm00031ab455360, Zm00031ab456000, Zm00031ab456010, Zm00031ab456370, Zm00031ab456380, Zm00031ab457360, Zm00031ab016290, Zm00031ab127770, Zm00031ab142590, Zm00031ab154980, Zm00031ab383460, Zm00031ab427590, Zm00031ab447210, Zm00031ab012210, Zm00031ab027850, Zm00031ab102760, Zm00031ab109290, Zm00031ab281030, Zm00031ab289890, Zm00031ab318900, Zm00031ab323280, Zm00031ab324100, Zm00031ab353680, Zm00031ab388810, Zm00031ab392470, Zm00031ab413830, Zm00031ab424760, Zm00031ab437320, Zm00031ab439390, Zm00031ab024820, Zm00031ab054190, Zm00031ab063340, Zm00031ab068680, Zm00031ab133620, Zm00031ab163640, Zm00031ab174840, Zm00031ab204440, Zm00031ab313040, Zm00031ab406090, Zm00031ab411070, Zm00031ab423320, Zm00031ab451680
